Organism: Carpinus fangiana
Source: MapMan bin assignment (PLAZA 5.0)

Genes assigned to this bin (3):
- Cfa023645
- Cfa013121
- Cfa015865

MapMan bin: Protein biosynthesis > aminoacyl-tRNA synthetase activities > cysteine-tRNA ligase
Identifier: 17.2.5
Parent bin: Protein biosynthesis > aminoacyl-tRNA synthetase activities
